RNA biosynthesis > transcriptional regulation > WRKY transcription factor activity
Avicennia marina, MapMan bin assignment (PLAZA 5.0)

Identifier: 15.5.22
Parent bin: RNA biosynthesis > transcriptional regulation
Child terms with annotated genes: RNA biosynthesis > transcriptional regulation > WRKY transcription factor activity > transcription factor (WRKY) (105); RNA biosynthesis > transcriptional regulation > WRKY transcription factor activity > WRKY-regulatory transcriptional co-factor (VQ) (9)

RNA biosynthesis > transcriptional regulation > WRKY transcription factor activity > transcription factor (WRKY) (105):
MSTRG.13132, MSTRG.741, MSTRG.23722, MSTRG.12538, MSTRG.8020, MSTRG.14289, MSTRG.13245, MSTRG.9401, MSTRG.5653, MSTRG.10162, MSTRG.28147, MSTRG.7193, MSTRG.21507, MSTRG.15039, MSTRG.8698, MSTRG.13231, MSTRG.3816, MSTRG.15082, MSTRG.15757, MSTRG.8878, MSTRG.11179, MSTRG.13436, MSTRG.26278, MSTRG.24346, MSTRG.732,
MSTRG.13443, MSTRG.27077, MSTRG.25843, MSTRG.6981, MSTRG.27046, MSTRG.22245, MSTRG.22798, MSTRG.11767, MSTRG.14634, MSTRG.18546, MSTRG.21703, MSTRG.18298, MSTRG.1692, MSTRG.16307, MSTRG.20863, MSTRG.20676, MSTRG.16210, MSTRG.17476, MSTRG.7047, MSTRG.14531, MSTRG.6939, MSTRG.485, MSTRG.163, MSTRG.4834, MSTRG.25634,
MSTRG.14070, MSTRG.6576, MSTRG.13054, MSTRG.3223, MSTRG.20892, MSTRG.3848, MSTRG.16539, MSTRG.2862, MSTRG.1057, MSTRG.25977, MSTRG.17329, MSTRG.13455, MSTRG.6136, MSTRG.15463, MSTRG.7561, MSTRG.18969, MSTRG.7755, MSTRG.13882, MSTRG.14472, MSTRG.16168, MSTRG.4681, MSTRG.5492, MSTRG.3069, MSTRG.5710, MSTRG.5535,
MSTRG.28237, MSTRG.18087, MSTRG.25785, MSTRG.23309, MSTRG.23911, MSTRG.11954, MSTRG.11643, MSTRG.27257, MSTRG.1616, MSTRG.4937, MSTRG.16002, MSTRG.2318, MSTRG.2463, MSTRG.18938, MSTRG.27255, MSTRG.21762, MSTRG.20862, MSTRG.25072, MSTRG.25635, MSTRG.14806, MSTRG.6648, MSTRG.7427, MSTRG.18097, MSTRG.14762, MSTRG.27256,
MSTRG.9247, MSTRG.3814, MSTRG.1811, MSTRG.12283, MSTRG.11805

RNA biosynthesis > transcriptional regulation > WRKY transcription factor activity > WRKY-regulatory transcriptional co-factor (VQ) (9):
MSTRG.12156, MSTRG.12901, MSTRG.13198, MSTRG.14705, MSTRG.15236, MSTRG.15876, MSTRG.22165, MSTRG.24446, MSTRG.7338
